# Alanine, aspartate and glutamate metabolism - Actinobacillus lignieresii
KEGG pathway alig00250
Organism: Actinobacillus lignieresii (Prokaryotes > Bacteria > other Gammaproteobacteria > Actinobacillus)
Derived from the reference map by orthology, which does not show that the pathway is active here.
Class: Metabolism > Amino acid metabolism

[Reactions]
  L-Glutamate <=> Ammonia + 2-Oxoglutarate. L-Glutamate + NADP+ + H2O <=> 2-Oxoglutarate + Ammonia + NADPH + H+ (R00248, EC 1.4.1.4). Catalysed by glutamate dehydrogenase (NADP+): gdhA (NCTC10568_01092).
  L-Glutamate => L-Glutamine. ATP + L-Glutamate + Ammonia <=> ADP + Orthophosphate + L-Glutamine (R00253, EC 6.3.1.2). Catalysed by glutamine synthetase: glnA (NCTC10568_02336).
  L-Glutamine => D-Glucosamine 6-phosphate. L-Glutamine + D-Fructose 6-phosphate <=> L-Glutamate + D-Glucosamine 6-phosphate (R00768, EC 2.6.1.16). Catalysed by glutamine---fructose-6-phosphate transaminase (isomerizing): glmS (NCTC10568_01993).
  L-Glutamine => 5-Phosphoribosylamine. 5-Phosphoribosylamine + Diphosphate + L-Glutamate <=> L-Glutamine + 5-Phospho-alpha-D-ribose 1-diphosphate + H2O (R01072, EC 2.4.2.14). Catalysed by amidophosphoribosyltransferase: purF (NCTC10568_01094).
  (S)-1-Pyrroline-5-carboxylate <=> L-Glutamate. (S)-1-Pyrroline-5-carboxylate + NAD+ + 2 H2O <=> L-Glutamate + NADH + H+ (R00707, EC 1.2.1.88). Catalysed by RHH-type transcriptional regulator, proline utilization regulon repressor / proline dehydrogenase / delta 1-pyrroline-5-carboxylate dehydrogenase: putA (NCTC10568_00124).
  (S)-1-Pyrroline-5-carboxylate <=> L-Glutamate. (S)-1-Pyrroline-5-carboxylate + NADP+ + 2 H2O <=> L-Glutamate + NADPH + H+ (R00708, EC 1.2.1.88). Catalysed by RHH-type transcriptional regulator, proline utilization regulon repressor / proline dehydrogenase / delta 1-pyrroline-5-carboxylate dehydrogenase: putA.
  L-Alanine <=> Pyruvate. L-Alanine + 2-Oxoglutarate <=> Pyruvate + L-Glutamate (R00258, EC 2.6.1.2). Catalysed by alanine-synthesizing transaminase: NCTC10568_00251.
  L-Aspartate <=> Oxaloacetate. L-Aspartate + 2-Oxoglutarate <=> Oxaloacetate + L-Glutamate (R00355, EC 2.6.1.1). Catalysed by aspartate aminotransferase: aspC (NCTC10568_00779).
  L-Aspartate => L-Asparagine. ATP + L-Aspartate + Ammonia <=> AMP + Diphosphate + L-Asparagine (R00483, EC 6.3.1.1). Catalysed by aspartate--ammonia ligase: asnA (NCTC10568_02216).
  L-Asparagine => L-Aspartate. L-Asparagine + H2O <=> L-Aspartate + Ammonia (R00485, EC 3.5.1.1). Catalysed by L-asparaginase: ansB (NCTC10568_00156), ansA (NCTC10568_00781).
  L-Aspartate => Fumarate. L-Aspartate <=> Fumarate + Ammonia (R00490, EC 4.3.1.1). Catalysed by aspartate ammonia-lyase: aspA (NCTC10568_01366).
  L-Aspartate => N6-(1,2-Dicarboxyethyl)-AMP. GTP + IMP + L-Aspartate <=> GDP + Orthophosphate + N6-(1,2-Dicarboxyethyl)-AMP (R01135, EC 6.3.4.4). Catalysed by adenylosuccinate synthase: purA (NCTC10568_01350).
  N6-(1,2-Dicarboxyethyl)-AMP => Fumarate. N6-(1,2-Dicarboxyethyl)-AMP <=> Fumarate + AMP (R01083, EC 4.3.2.2). Catalysed by adenylosuccinate lyase: purB (NCTC10568_00525).
  L-Aspartate => N-(L-Arginino)succinate. ATP + L-Citrulline + L-Aspartate <=> AMP + Diphosphate + N-(L-Arginino)succinate (R01954, EC 6.3.4.5). Catalysed by argininosuccinate synthase: argG (NCTC10568_01097).
  N-(L-Arginino)succinate => Fumarate. N-(L-Arginino)succinate <=> Fumarate + L-Arginine (R01086, EC 4.3.2.1). Catalysed by argininosuccinate lyase: argH_2 (NCTC10568_01472).
